Glycine biosynthesis in Acinetobacter ursingii ANC 3649

Class: Amino-acid biosynthesis. Proteins placed by automatic annotation (unreviewed entries).

Sub-pathway: glycine from L-serine
Step 1 of 1: glycine hydroxymethyltransferase (EC 2.1.2.1). Genes: glyA (F942_01880, N9DF59)
  (6R)-5,10-methylene-5,6,7,8-tetrahydrofolate + glycine + H2O = (6S)-5,6,7,8-tetrahydrofolate + L-serine [RHEA:15481]
